Pathway: Carbon fixation in photosynthetic organisms - Anoxybacillus flavithermus
KEGG pathway afl00710
Organism: Anoxybacillus flavithermus (Prokaryotes > Bacteria > Bacilli > Anoxybacillus)
Genes are placed on KEGG's reference pathway by orthology. The organism may not use every step.
Class: Metabolism > Energy metabolism

Reductive pentose phosphate cycle (Calvin cycle) (module M00165, partly present):
1) CO2 + D-Ribulose 1,5-bisphosphate => 3-Phospho-D-glycerate. Reaction R00024. No gene is listed for this step.
2) 3-Phospho-D-glycerate => 3-Phospho-D-glyceroyl phosphate. ATP + 3-Phospho-D-glycerate <=> ADP + 3-Phospho-D-glyceroyl phosphate (R01512, EC 2.7.2.3). Catalysed by phosphoglycerate kinase: pgk (Aflv_2517).
3) 3-Phospho-D-glyceroyl phosphate => D-Glyceraldehyde 3-phosphate. D-Glyceraldehyde 3-phosphate + Orthophosphate + NAD+ <=> 3-Phospho-D-glyceroyl phosphate + NADH + H+ (R01061, EC 1.2.1.12, 1.2.1.59). Catalysed by glyceraldehyde 3-phosphate dehydrogenase (phosphorylating): gapA (Aflv_2518); glyceraldehyde-3-phosphate dehydrogenase (NAD(P)+) (phosphorylating): gapB (Aflv_0514). Alternatively: D-Glyceraldehyde 3-phosphate + Orthophosphate + NADP+ <=> 3-Phospho-D-glyceroyl phosphate + NADPH + H+ (R01063, EC 1.2.1.59). Catalysed by glyceraldehyde-3-phosphate dehydrogenase (NAD(P)+) (phosphorylating): gapB.
4) D-Glyceraldehyde 3-phosphate <=> Glycerone phosphate (R01015, EC 5.3.1.1). Catalysed by triosephosphate isomerase (TIM): tpiA (Aflv_2516).
5) D-Glyceraldehyde 3-phosphate + Glycerone phosphate => D-Fructose 1,6-bisphosphate. D-Fructose 1,6-bisphosphate <=> Glycerone phosphate + D-Glyceraldehyde 3-phosphate (R01068, EC 4.1.2.13). Catalysed by fructose-bisphosphate aldolase, class II: fbaA (Aflv_2729).
6) D-Fructose 1,6-bisphosphate => D-Fructose 6-phosphate. D-Fructose 1,6-bisphosphate + H2O <=> D-Fructose 6-phosphate + Orthophosphate (R00762, EC 3.1.3.11). Catalysed by fructose-1,6-bisphosphatase II: glpX (Aflv_2726).
7) D-Fructose 6-phosphate + D-Glyceraldehyde 3-phosphate <=> D-Erythrose 4-phosphate + D-Xylulose 5-phosphate (R01067, EC 2.2.1.1). Catalysed by transketolase: tkt (Aflv_1502).
8) D-Erythrose 4-phosphate + Glycerone phosphate => Sedoheptulose 1,7-bisphosphate. Sedoheptulose 1,7-bisphosphate <=> Glycerone phosphate + D-Erythrose 4-phosphate (R01829, EC 4.1.2.13). Catalysed by fructose-bisphosphate aldolase, class II: fbaA.
9) From the product of step 7: D-Erythrose 4-phosphate + D-Fructose 6-phosphate => Sedoheptulose 7-phosphate + D-Glyceraldehyde 3-phosphate. Sedoheptulose 7-phosphate + D-Glyceraldehyde 3-phosphate <=> D-Erythrose 4-phosphate + D-Fructose 6-phosphate (R08575, EC 2.2.1.2). Catalysed by transaldolase: Aflv_2728.
10) From the product of step 8: Sedoheptulose 1,7-bisphosphate => Sedoheptulose 7-phosphate. Reaction R01845. No gene is listed for this step.
11) Sedoheptulose 7-phosphate + D-Glyceraldehyde 3-phosphate <=> D-Ribose 5-phosphate + D-Xylulose 5-phosphate (R01641, EC 2.2.1.1). Catalysed by transketolase: tkt.
12) D-Ribose 5-phosphate <=> D-Ribulose 5-phosphate (R01056, EC 5.3.1.6). Catalysed by ribose 5-phosphate isomerase B: rpiB (Aflv_2715).
13) From the product of step 11: D-Xylulose 5-phosphate => D-Ribulose 5-phosphate. D-Ribulose 5-phosphate <=> D-Xylulose 5-phosphate (R01529, EC 5.1.3.1). Catalysed by ribulose-phosphate 3-epimerase: rpe (Aflv_1784).
14) D-Ribulose 5-phosphate => D-Ribulose 1,5-bisphosphate. Reaction R01523. No gene is listed for this step.

Further reactions:
Oxaloacetate => (S)-Malate. (S)-Malate + NAD+ <=> Oxaloacetate + NADH + H+ (R00342, EC 1.1.1.37). Catalysed by malate dehydrogenase: mdh (Aflv_0506).
Oxaloacetate => Phosphoenolpyruvate. ATP + Oxaloacetate <=> ADP + Phosphoenolpyruvate + CO2 (R00341, EC 4.1.1.49). Catalysed by phosphoenolpyruvate carboxykinase (ATP): pckA (Aflv_0413).
